UDP-N-acetyl-alpha-D-glucosamine biosynthesis in Pseudescherichia vulneris NBRC 102420

Class: Nucleotide-sugar biosynthesis. Proteins placed by automatic annotation (unreviewed entries).

Sub-pathway: UDP-N-acetyl-alpha-D-glucosamine from N-acetyl-alpha-D-glucosamine 1-phosphate
Step 1 of 1: UDP-N-acetylglucosamine diphosphorylase (EC 2.7.7.23); glucosamine-1-phosphate N-acetyltransferase (EC 2.3.1.157). Genes: glmU (EV102420_20_00500, A0A090V422)
  N-acetyl-alpha-D-glucosamine 1-phosphate + UTP + H(+) = UDP-N-acetyl-alpha-D-glucosamine + diphosphate [RHEA:13509]
  alpha-D-glucosamine 1-phosphate + acetyl-CoA = N-acetyl-alpha-D-glucosamine 1-phosphate + CoA + H(+) [RHEA:13725]
